evm.TU.supercontig_8.187 targets
Carica papaya, PlantRegMap

Method: promoter motif matches that lie in conserved elements or pass the FunTFBS conservation filter

Targets with a functional binding site (FunTFBS) (2):
evm.TU.supercontig_104.104, evm.TU.supercontig_898.4

Targets with a motif in a conserved element (69):
evm.TU.supercontig_52.151, evm.TU.supercontig_40.6, evm.TU.supercontig_1815.2, evm.TU.supercontig_42.41, evm.TU.supercontig_5.169, evm.TU.supercontig_76.34, evm.TU.supercontig_66.25, evm.TU.supercontig_30.45, evm.TU.supercontig_13.255, evm.TU.supercontig_7.180, evm.TU.supercontig_36.168, evm.TU.supercontig_106.63, evm.TU.supercontig_131.94, evm.TU.supercontig_221.20, evm.TU.supercontig_7.51, evm.TU.supercontig_32.115, evm.TU.supercontig_30.108, evm.TU.supercontig_94.58, evm.TU.supercontig_48.163, evm.TU.supercontig_8.314, evm.TU.supercontig_52.121, evm.TU.supercontig_534.1, evm.TU.supercontig_16.64, evm.TU.supercontig_131.41, evm.TU.supercontig_205.10,
evm.TU.supercontig_6.235, evm.TU.supercontig_187.7, evm.TU.supercontig_184.33, evm.TU.supercontig_49.59, evm.TU.supercontig_3.233, evm.TU.supercontig_1999.2, evm.TU.supercontig_209.31, evm.TU.supercontig_121.6, evm.TU.supercontig_39.71, evm.TU.supercontig_1.99, evm.TU.supercontig_244.7, evm.TU.supercontig_68.35, evm.TU.supercontig_6.428, evm.TU.supercontig_17.8, evm.TU.supercontig_62.120, evm.TU.supercontig_157.8, evm.TU.supercontig_18.51, evm.TU.supercontig_117.8, evm.TU.supercontig_39.11, evm.TU.supercontig_2.225, evm.TU.supercontig_57.37, evm.TU.supercontig_221.21, evm.TU.supercontig_5.96, evm.TU.supercontig_92.41, evm.TU.supercontig_118.41,
evm.TU.supercontig_114.20, evm.TU.supercontig_16.88, evm.TU.supercontig_12.123, evm.TU.supercontig_128.3, evm.TU.supercontig_11.40, evm.TU.supercontig_113.48, evm.TU.supercontig_74.51, evm.TU.supercontig_14.71, evm.TU.supercontig_8.182, evm.TU.supercontig_187.13, evm.TU.supercontig_71.50, evm.TU.supercontig_0.170, evm.TU.supercontig_37.141, evm.TU.supercontig_66.100, evm.TU.supercontig_912.1, evm.TU.supercontig_92.101, evm.TU.supercontig_1.356, evm.TU.supercontig_96.20, evm.TU.supercontig_5.111
